A KEGG organism pathway
Organism: Oceanobacillus jeddahense (Prokaryotes > Bacteria > Bacilli > Oceanobacillus)
Projected from a reference pathway through KEGG orthologs, so not all of it need apply to this organism.
Only part of this genome's gene assignments is listed here.

[Reaction sequence 1]
1. 5-(2-Hydroxyethyl)-4-methylthiazole => 4-Methyl-5-(2-phosphooxyethyl)thiazole. ATP + 5-(2-Hydroxyethyl)-4-methylthiazole <=> ADP + 4-Methyl-5-(2-phosphooxyethyl)thiazole (R04448, EC 2.7.1.50). Catalysed by hydroxyethylthiazole kinase: thiM (NP439_04735).
2. New starting compound: 4-Amino-5-hydroxymethyl-2-methylpyrimidine => 4-Amino-2-methyl-5-(phosphooxymethyl)pyrimidine. ATP + 4-Amino-5-hydroxymethyl-2-methylpyrimidine <=> ADP + 4-Amino-2-methyl-5-(phosphooxymethyl)pyrimidine (R03471, EC 2.7.1.49). Catalysed by hydroxymethylpyrimidine/phosphomethylpyrimidine kinase: thiD (NP439_04740).
3. 4-Amino-2-methyl-5-(phosphooxymethyl)pyrimidine => 4-Amino-5-hydroxymethyl-2-methylpyrimidine diphosphate. ATP + 4-Amino-2-methyl-5-(phosphooxymethyl)pyrimidine <=> ADP + 4-Amino-5-hydroxymethyl-2-methylpyrimidine diphosphate (R04509, EC 2.7.4.7). Catalysed by hydroxymethylpyrimidine/phosphomethylpyrimidine kinase: thiD.
4. 4-Amino-5-hydroxymethyl-2-methylpyrimidine diphosphate + 4-Methyl-5-(2-phosphooxyethyl)thiazole => Thiamin monophosphate. 4-Amino-5-hydroxymethyl-2-methylpyrimidine diphosphate + 4-Methyl-5-(2-phosphooxyethyl)thiazole <=> Diphosphate + Thiamin monophosphate (R03223, EC 2.5.1.3). Catalysed by thiamine-phosphate pyrophosphorylase: thiE (NP439_04730).

[Reaction sequence 2 (genes listed for only part of it)]
1. Sulfur-carrier protein => Adenylyl-[sulfur-carrier protein]. Sulfur-carrier protein + ATP <=> Adenylyl-[sulfur-carrier protein] + Diphosphate (R07459, EC 2.7.7.73). Catalysed by sulfur carrier protein ThiS adenylyltransferase: NP439_02435.
2. Adenylyl-[sulfur-carrier protein] => Thiocarboxy-[sulfur-carrier protein]. [Enzyme]-S-sulfanylcysteine + Adenylyl-[sulfur-carrier protein] + Reduced acceptor <=> AMP + Thiocarboxy-[sulfur-carrier protein] + [Enzyme]-cysteine + Acceptor (R07461, EC 2.8.1.4). Catalysed by tRNA uracil 4-sulfurtransferase: thiI (NP439_17035).
3. New starting compound: Glycine => Iminoglycine. Glycine + Oxygen <=> Iminoglycine + Hydrogen peroxide (R07463, EC 1.4.3.19). Catalysed by glycine oxidase: thiO (NP439_02420).
4. 1-Deoxy-D-xylulose 5-phosphate + Iminoglycine + Thiocarboxy-[sulfur-carrier protein] => 2-[(2R,5Z)-2-Carboxy-4-methylthiazol-5(2H)-ylidene]ethyl phosphate. 1-Deoxy-D-xylulose 5-phosphate + Iminoglycine + Thiocarboxy-[sulfur-carrier protein] <=> 2-[(2R,5Z)-2-Carboxy-4-methylthiazol-5(2H)-ylidene]ethyl phosphate + Sulfur-carrier protein + 2 H2O (R10247, EC 2.8.1.10). Catalysed by thiazole synthase: NP439_02430.
5. 2-[(2R,5Z)-2-Carboxy-4-methylthiazol-5(2H)-ylidene]ethyl phosphate <=> 2-(2-Carboxy-4-methylthiazol-5-yl)ethyl phosphate (R09977, EC 5.3.99.10). Catalysed by thiazole tautomerase (transcriptional regulator TenI): NP439_02415.
6. New starting compound: Aminoimidazole ribotide => 4-Amino-2-methyl-5-(phosphooxymethyl)pyrimidine. Reaction R03472.
7. 4-Amino-2-methyl-5-(phosphooxymethyl)pyrimidine => 4-Amino-5-hydroxymethyl-2-methylpyrimidine diphosphate. Reaction R04509 (thiD), as in step 3 of reaction sequence 1.
8. 4-Amino-5-hydroxymethyl-2-methylpyrimidine diphosphate + 2-(2-Carboxy-4-methylthiazol-5-yl)ethyl phosphate => Thiamin monophosphate. 4-Amino-5-hydroxymethyl-2-methylpyrimidine diphosphate + 2-(2-Carboxy-4-methylthiazol-5-yl)ethyl phosphate <=> Thiamin monophosphate + Diphosphate + CO2 (R10712, EC 2.5.1.3). Catalysed by thiamine-phosphate pyrophosphorylase: thiE.
9. Thiamin monophosphate => Thiamin diphosphate. ATP + Thiamin monophosphate <=> ADP + Thiamin diphosphate (R00617, EC 2.7.4.16). Catalysed by thiamine-monophosphate kinase: thiL (NP439_06005).

[Further reactions]
- Thiamin monophosphate => Thiamine. Thiamin monophosphate + H2O <=> Thiamine + Orthophosphate (R02135, EC 3.1.3.1, 3.1.3.100). Catalysed by alkaline phosphatase: NP439_02470; ribosome biogenesis GTPase / thiamine phosphate phosphatase: rsgA (NP439_03940), rsgA (NP439_16190).
- Thiamine => Thiamin diphosphate. ATP + Thiamine <=> AMP + Thiamin diphosphate (R00619, EC 2.7.6.2). Catalysed by thiamine pyrophosphokinase: NP439_16180.
- Thiamin diphosphate => Thiamin monophosphate. Thiamin diphosphate + H2O <=> Thiamin monophosphate + Orthophosphate (R00615, EC 3.6.1.-). Catalysed by ribosome biogenesis GTPase / thiamine phosphate phosphatase: rsgA.
- Thiamin diphosphate => Thiamin triphosphate. Thiamin diphosphate + ADP <=> Thiamin triphosphate + AMP (R11319, EC 2.7.4.3). Catalysed by adenylate kinase: NP439_00800.
- Thiamine => 4-Amino-5-hydroxymethyl-2-methylpyrimidine + 5-(2-Hydroxyethyl)-4-methylthiazole. Thiamine + H2O <=> 4-Amino-5-hydroxymethyl-2-methylpyrimidine + 5-(2-Hydroxyethyl)-4-methylthiazole + H+ (R02133, EC 3.5.99.2). Catalysed by thiaminase (transcriptional activator TenA): tenA (NP439_13480).
- 4-Amino-5-aminomethyl-2-methylpyrimidine => 4-Amino-5-hydroxymethyl-2-methylpyrimidine. 4-Amino-5-aminomethyl-2-methylpyrimidine + H2O <=> 4-Amino-5-hydroxymethyl-2-methylpyrimidine + Ammonia (R09993, EC 3.5.99.2). Catalysed by thiaminase (transcriptional activator TenA): tenA.
- [Enzyme]-cysteine + L-Cysteine => [Enzyme]-S-sulfanylcysteine. [Enzyme]-cysteine + L-Cysteine <=> [Enzyme]-S-sulfanylcysteine + L-Alanine (R07460, EC 2.8.1.7). Catalysed by cysteine desulfurase: NP439_12300, NP439_17040.

Name of this pathway: Thiamine metabolism - Oceanobacillus jeddahense
KEGG pathway ojd00730
Class: Metabolism > Metabolism of cofactors and vitamins

[Modules complete in this genome]
- Thiamine salvage pathway, HMP/HET => TMP (M00899)
